EMBL GEMs Oceanospirillum beijerinckii DSM 7166: 4 hydroxyphenylacetate catabolism
Organism: Oceanospirillum beijerinckii DSM 7166
6 reactions and 7 genes.
The model file names no subsystems; reactions are grouped by the subsystem or pathway that their identifiers have in BiGG, VMH, KEGG or MetaCyc, so a group may be only a fragment of its pathway.

- O2 + 3-4-Dihydroxyphenylacetate -> H+ + 2-Hydroxy-5-carboxymethylmuconate-Semialdehyde in the cytosol. 3 4 dihydroxyphenylacetate 2 3 dioxygenase (EC 1.13.11.15), encoded by WP_028300100.1.
- H2O + NAD+ + 2-Hydroxy-5-carboxymethylmuconate-Semialdehyde -> 2 H+ + NADH + 5-Carboxymethyl-2-hydroxymuconate in the cytosol. 4 carboxy 2 hydroxymuconate 6 semialdehyde dehydrogenase (EC 1.2.1.60), encoded by WP_028300527.1.
- 5-Carboxymethyl-2-hydroxymuconate -> 5-Carboxy-2-oxohept-3-enedioate in the cytosol. 5 carboxymethyl 2 hydroxymuconate delta isomerase (EC 5.3.3.10), encoded by WP_028300528.1.
- H+ + 5-Carboxy-2-oxohept-3-enedioate -> CO2 + 2-Hydroxyhepta-2-4-dienedioate in the cytosol. 5 carboxy 2 oxohept 3 enedioate decarboxylation, encoded by WP_028300525.1 or WP_028300526.1.
- H2O + 2-Hydroxyhepta-2-4-dienedioate -> 4-Hydroxy-2-ketopimelate in the cytosol. 2hh24dd hydratase, encoded by WP_028300523.1.
- 4-Hydroxy-2-ketopimelate -> Pyruvate + Succinic semialdehyde in the cytosol. 4h2kpi Lyase (EC 4.1.2.52), encoded by WP_028300524.1.